L-tryptophan biosynthesis in Leekyejoonella antrihumi

Class: Amino-acid biosynthesis. Proteins placed by automatic annotation (unreviewed entries).

Sub-pathway: L-tryptophan from chorismate
Step 1 of 5: anthranilate synthase (EC 4.1.3.27). Genes: trpE (FGL98_20770, A0A563DV50)
  chorismate + L-glutamine = anthranilate + pyruvate + L-glutamate + H(+) [RHEA:21732]
Step 2 of 5: anthranilate phosphoribosyltransferase (EC 2.4.2.18). Genes: trpD (FGL98_08010, A0A563E454)
  N-(5-phospho-beta-D-ribosyl)anthranilate + diphosphate = 5-phospho-alpha-D-ribose 1-diphosphate + anthranilate [RHEA:11768]
Step 4 of 5: indole-3-glycerol-phosphate synthase (EC 4.1.1.48). Genes: trpC (FGL98_20755, A0A563DUE2)
  1-(2-carboxyphenylamino)-1-deoxy-D-ribulose 5-phosphate + H(+) = (1S,2R)-1-C-(indol-3-yl)glycerol 3-phosphate + CO2 + H2O [RHEA:23476]
Step 5 of 5: tryptophan synthase (EC 4.2.1.20). Genes: trpB (FGL98_20750, A0A563DTI7), trpA (FGL98_20745, A0A563DTQ7), trpB (FGL98_03880, A0A563E6H7)
  (1S,2R)-1-C-(indol-3-yl)glycerol 3-phosphate + L-serine = D-glyceraldehyde 3-phosphate + L-tryptophan + H2O [RHEA:10532]
